Response to phosphate deficiency

Organism: Phoenix dactylifera
Source: Plant Reactome R-PDA-9031225; GO: phosphate ion homeostasis (GO:0055062)

Inferred computationally, by protein orthology, from the curated rice pathway; names of forms and residue numbers follow that pathway's proteins.

Parent pathway: Responses to stimuli: abiotic stimuli and stresses

Steps (the source gives no order):

(1) Vesicular trafficking of PT2
Equation: Homologues of PT8 [endoplasmic reticulum lumen] → Homologues of PT8 [plasma membrane]
Where:
  Homologues of PT8 = any of PDK_30s959991g005, PDK_30s666411g001, PDK_30s664461g002, PDK_30s709191g001

(2) Vesicular trafficking of PT8
Equation: Homologues of PT8 [endoplasmic reticulum lumen] → Homologues of PT8 [plasma membrane]

Participating genes (4): PDK_30s664461g002, PDK_30s666411g001, PDK_30s709191g001, PDK_30s959991g005